Butanoate metabolism - Gemmata obscuriglobus
KEGG pathway gog00650
Organism: Gemmata obscuriglobus (Prokaryotes > Bacteria > Planctomycetota > Gemmata)
Genes are placed on KEGG's reference pathway by orthology. The organism may not use every step.
Class: Metabolism > Carbohydrate metabolism

GABA (gamma-Aminobutyrate) shunt (module M00027, partly present):
(1) L-Glutamate => 4-Aminobutanoate. Reaction R00261. No gene is listed for this step.
(2) 4-Aminobutanoate <=> Succinate semialdehyde. 4-Aminobutanoate + 2-Oxoglutarate <=> Succinate semialdehyde + L-Glutamate (R01648, EC 2.6.1.19). Catalysed by 4-aminobutyrate aminotransferase: C1280_35575.
(3) Succinate semialdehyde => Succinate. Succinate semialdehyde + NAD+ + H2O <=> Succinate + NADH + H+ (R00713, EC 1.2.1.16). Catalysed by succinate-semialdehyde dehydrogenase / glutarate-semialdehyde dehydrogenase: gabD (C1280_13555). Alternatively: Succinate semialdehyde + NADP+ + H2O <=> Succinate + NADPH + H+ (R00714, EC 1.2.1.16, 1.2.1.79). Catalysed by succinate-semialdehyde dehydrogenase / glutarate-semialdehyde dehydrogenase: gabD.

Further reactions:
* Acetyl-CoA <=> Acetoacetyl-CoA. 2 Acetyl-CoA <=> CoA + Acetoacetyl-CoA (R00238, EC 2.3.1.9). Catalysed by acetyl-CoA C-acetyltransferase: C1280_04310.
* Succinate <=> Fumarate. Quinone + Succinate <=> Hydroquinone + Fumarate (R02164, EC 1.3.5.1). Catalysed by succinate dehydrogenase flavoprotein subunit: sdhA (C1280_05985); succinate dehydrogenase iron-sulfur subunit: C1280_03465; succinate dehydrogenase cytochrome b subunit: C1280_05980.
* (R)-Malate <=> Pyruvate. (R)-Malate + NAD+ <=> Pyruvate + CO2 + NADH + H+ (R00215, EC 1.1.1.83). Catalysed by tartrate dehydrogenase/decarboxylase / D-malate dehydrogenase: C1280_33005.
* Pyruvate => (S)-2-Acetolactate. (S)-2-Acetolactate + CO2 <=> 2 Pyruvate (R00226, EC 2.2.1.6). Catalysed by acetolactate synthase I/II/III large subunit: ilvB (C1280_00995), C1280_28200; acetolactate synthase I/III small subunit: C1280_31560.
* Pyruvate => Acetyl-CoA. 2 Reduced ferredoxin + Acetyl-CoA + CO2 + 2 H+ <=> 2 Oxidized ferredoxin + Pyruvate + CoA (R01196, EC 1.2.7.11). Catalysed by 2-oxoglutarate/2-oxoacid ferredoxin oxidoreductase subunit alpha: C1280_29995; 2-oxoglutarate/2-oxoacid ferredoxin oxidoreductase subunit beta: C1280_29990.
* Crotonoyl-CoA <=> (S)-3-Hydroxybutanoyl-CoA. (S)-3-Hydroxybutanoyl-CoA <=> Crotonoyl-CoA + H2O (R03026, EC 4.2.1.150). Catalysed by short-chain-enoyl-CoA hydratase: C1280_30070, C1280_33890.
* (R)-3-Hydroxybutanoyl-CoA <=> Crotonoyl-CoA. (R)-3-Hydroxybutanoyl-CoA <=> Crotonoyl-CoA + H2O (R03027, EC 4.2.1.55). Catalysed by 3-hydroxybutyryl-CoA dehydratase: C1280_25405.
* 2-Hydroxyglutarate <=> 2-Hydroxyglutaryl-CoA. Acetyl-CoA + 2-Hydroxyglutarate <=> Acetate + 2-Hydroxyglutaryl-CoA (R04000, EC 2.8.3.12). Catalysed by glutaconate CoA-transferase, subunit A: C1280_33450; glutaconate CoA-transferase, subunit B: C1280_30425.
